7,8-dihydroneopterin triphosphate biosynthesis in Epilithonimonas bovis DSM 19482

Class: Cofactor biosynthesis. Proteins placed by automatic annotation (unreviewed entries).

Sub-pathway: 7,8-dihydroneopterin triphosphate from GTP
Step 1 of 1: GTP cyclohydrolase I (EC 3.5.4.16). Genes: folE (SAMN05660493_02993, A0A1U7PXH5)
  GTP + H2O = 7,8-dihydroneopterin 3'-triphosphate + formate + H(+) [RHEA:17473]
